# Cell wall organisation > pectin > rhamnogalacturonan I > biosynthesis > 1,5-alpha-arabinosyltransferase

Organism: Brassica rapa
Source: MapMan bin assignment (PLAZA 5.0)

Genes assigned to this bin (2):
- BraA03t11197Z
- BraA05t20005Z

Identifier: 21.3.2.1.2
Parent bin: Cell wall organisation > pectin > rhamnogalacturonan I > biosynthesis
